Ligand: IL17C
Organism: Equus caballus

Receptors in cell-cell communication lists:
- IL17RA: listed by ConnectomeDB2025; inferred from the human pair; PMID 21993848
- IL17RE: listed by ConnectomeDB2025; inferred from the human pair; PMID 21993848